# RNA biosynthesis > RNA polymerase II-dependent transcription > transcription co-activation > TFIId complex > component TAF8

Organism: Erigeron canadensis
Source: MapMan bin assignment (PLAZA 5.0)

Genes assigned to this bin (5):
ECA232G2623 ECA233G6215 ECA238G0471 ECA246G2310 ECA246G2967

Identifier: 15.3.4.2.6
Parent bin: RNA biosynthesis > RNA polymerase II-dependent transcription > transcription co-activation > TFIId complex
